A KEGG organism pathway
Organism: Thalassolituus hydrocarboniclasticus (Prokaryotes > Bacteria > other Gammaproteobacteria > Thalassolituus)
The steps and any description are KEGG's general ones. This genome's genes are matched to them by orthology.
Only part of this genome's gene assignments is listed here.

Reactions
- Sphingomyelin => N-Acylsphingosine. Sphingomyelin + H2O <=> N-Acylsphingosine + Choline phosphate (R02541, EC 3.1.4.12). Catalysed by sphingomyelin phosphodiesterase: sph (HUF19_05015).

Name of this pathway: Sphingolipid metabolism - Thalassolituus hydrocarboniclasticus
KEGG pathway twan00600
Class: Metabolism > Lipid metabolism
